D-gluconate degradation in Corchorus olitorius

Class: Carbohydrate acid metabolism. Proteins placed by automatic annotation (unreviewed entries).

Member: gluconokinase (EC 2.7.1.12). Genes: COLO4_19775 (A0A1R3J3I9)
  D-gluconate + ATP = 6-phospho-D-gluconate + ADP + H(+) [RHEA:19433]
